Organism: Methylococcus capsulatus str. Bath. Proteins placed by automatic annotation (unreviewed entries).

Sub-pathway: D-ribulose 5-phosphate from D-glucose 6-phosphate (oxidative stage)
Step 1 of 3: glucose-6-phosphate dehydrogenase (NADP(+)) (EC 1.1.1.49); glucose-6-phosphate dehydrogenase [NAD(P)(+)] (EC 1.1.1.363). Genes: zwf-2 (MCA2971, Q602U0), zwf-1 (MCA0025, Q60CQ1)
  D-glucose 6-phosphate + NADP(+) = 6-phospho-D-glucono-1,5-lactone + NADPH + H(+) [RHEA:15841]
Step 2 of 3: 6-phosphogluconolactonase (EC 3.1.1.31). Genes: pgl-2 (MCA2970, Q602U1), pgl-1 (MCA0024, Q60CQ2)
  6-phospho-D-glucono-1,5-lactone + H2O = 6-phospho-D-gluconate + H(+) [RHEA:12556]
Step 3 of 3: phosphogluconate dehydrogenase (NADP(+)-dependent, decarboxylating) (EC 1.1.1.44). Genes: gnd (MCA1950, Q606R5)
  6-phospho-D-gluconate + NADP(+) = D-ribulose 5-phosphate + CO2 + NADPH [RHEA:10116]

Pathway: pentose phosphate pathway (carbohydrate degradation) in Methylococcus capsulatus str. Bath.
